L-phenylalanine degradation in Flavobacterium cyanobacteriorum

Class: Amino-acid degradation. Proteins placed by automatic annotation (unreviewed entries).

Other members. Genes: fahA (CHU92_06730, A0A255Z9F0)
